A KEGG organism pathway
Organism: Empedobacter falsenii (Prokaryotes > Bacteria > Bacteroidota > Empedobacter)
Derived from the reference map by orthology, which does not show that the pathway is active here.
Only part of this genome's gene assignments is listed here.

Genes:
* FH779_11240: 16S ribosomal RNA [K01977]
* FH779_01575: 50S ribosomal protein L1 [K02863]
* rplK (FH779_01570): large subunit ribosomal protein L11 [K02867]
* rplN (FH779_02215): large subunit ribosomal protein L14 [K02874]
* rplP (FH779_02200): large subunit ribosomal protein L16 [K02878]
* rplQ (FH779_02305): large subunit ribosomal protein L17 [K02879]
* rplT (FH779_15970): large subunit ribosomal protein L20 [K02887]
* rplU (FH779_00525): large subunit ribosomal protein L21 [K02888]
* FH779_02190: 50S ribosomal protein L22 [K02890]
* FH779_16480: 50S ribosomal protein L25/general stress protein Ctc [K02897]
* rpmD (FH779_02260): large subunit ribosomal protein L30 [K02907]
* rpmF (FH779_12935): large subunit ribosomal protein L32 [K02911]
* rpmG (FH779_02385): large subunit ribosomal protein L33 [K02913]
* FH779_13555: 50S ribosomal protein L34 [K02914]
* rpmI (FH779_15965): large subunit ribosomal protein L35 [K02916]
* rplD (FH779_02170): large subunit ribosomal protein L4 [K02926]
* rplE (FH779_02225): large subunit ribosomal protein L5 [K02931]
* rpsK (FH779_02290): small subunit ribosomal protein S11 [K02948]
* rpsM (FH779_02285): small subunit ribosomal protein S13 [K02952]
* rpsN (FH779_02230): small subunit ribosomal protein S14 [K02954]
* rpsO (FH779_05330): small subunit ribosomal protein S15 [K02956]
* FH779_15450: 30S ribosomal protein S16 [K02959]
* rpsQ (FH779_02210): small subunit ribosomal protein S17 [K02961]
* rpsR (FH779_12610): small subunit ribosomal protein S18 [K02963]
* rpsS (FH779_02185): small subunit ribosomal protein S19 [K02965]
* rpsB (FH779_12680): small subunit ribosomal protein S2 [K02967]
* FH779_00660: 30S ribosomal protein S20 [K02968]
* rpsC (FH779_02195): small subunit ribosomal protein S3 [K02982]
* rpsD (FH779_02295): small subunit ribosomal protein S4 [K02986]
* rpsG (FH779_02140): small subunit ribosomal protein S7 [K02992]
* rpsH (FH779_02240): small subunit ribosomal protein S8 [K02994]
* rpsI (FH779_12675): small subunit ribosomal protein S9 [K02996]

This pathway is Ribosome - Empedobacter falsenii.
KEGG pathway efal03010
Class: Genetic Information Processing > Translation
